Pathway: Valine, leucine and isoleucine biosynthesis - Lactobacillus delbrueckii subsp. bulgaricus ND02
KEGG pathway lde00290
Organism: Lactobacillus delbrueckii subsp. bulgaricus ND02 (Prokaryotes > Bacteria > Bacilli > Lactobacillus)
Derived from the reference map by orthology, which does not show that the pathway is active here.
Class: Metabolism > Amino acid metabolism

## Reactions
- 3-Methyl-2-oxobutanoic acid => L-Valine. L-Valine + 2-Oxoglutarate <=> 3-Methyl-2-oxobutanoic acid + L-Glutamate (R01214, EC 2.6.1.42). Catalysed by branched-chain amino acid aminotransferase: LDBND_1251.
- (S)-3-Methyl-2-oxopentanoic acid => L-Isoleucine. L-Isoleucine + 2-Oxoglutarate <=> (S)-3-Methyl-2-oxopentanoic acid + L-Glutamate (R02199, EC 2.6.1.42). Catalysed by branched-chain amino acid aminotransferase: LDBND_1251.
- L-Leucine <=> 4-Methyl-2-oxopentanoate. L-Leucine + 2-Oxoglutarate <=> 4-Methyl-2-oxopentanoate + L-Glutamate (R01090, EC 2.6.1.42). Catalysed by branched-chain amino acid aminotransferase: LDBND_1251.
